Malonyl-CoA biosynthesis in Metarhizium hybridum

Class: Lipid metabolism. Proteins placed by automatic annotation (unreviewed entries).

Sub-pathway: malonyl-CoA from acetyl-CoA
Step 1 of 1: biotin carboxylase (EC 6.3.4.14); acetyl-CoA carboxylase (EC 6.4.1.2). Genes: MAN_03077 (A0A0B4FR44)
  N(6)-biotinyl-L-lysyl-[protein] + hydrogencarbonate + ATP = N(6)-carboxybiotinyl-L-lysyl-[protein] + ADP + phosphate + H(+) [RHEA:13501]
  hydrogencarbonate + acetyl-CoA + ATP = malonyl-CoA + ADP + phosphate + H(+) [RHEA:11308]
